Organism: Mus musculus
Source: Rat Genome Database disease ontology annotations
Evidence codes: ISO sequence orthology

Genes annotated directly (2):
- Nf1 (neurofibromin 1): ISO from ClinVar PMID:25741868
- Brip1 (BRCA1 interacting protein C-terminal helicase 1): ISO from ClinVar PMID:16116424

Disease: diffuse intrinsic pontine glioma
This is a neuroglial tumor that arises from the middle portion of the brain stem. It usually affects children and has a poor prognosis
Identifier: DOID:9004158
Synonyms: DIPG
Parent terms: is a brain stem glioma
